Organism: Paraburkholderia atlantica. Proteins placed by automatic annotation (unreviewed entries).

Member: anhydro-N-acetylmuramic acid kinase (EC 2.7.1.170). Genes: anmK (HDG40_006040, A0A7W8V9C6)
  1,6-anhydro-N-acetyl-beta-muramate + ATP + H2O = N-acetyl-D-muramate 6-phosphate + ADP + H(+) [RHEA:24952]
Member: UDP-N-acetylmuramate L-alanyl-gamma-D-glutamyl-meso-2,6-diaminoheptanedioate ligase (EC 6.3.2.45). Genes: mpl (HDG40_006103, A0A7W8QE06)
  UDP-N-acetyl-alpha-D-muramate + L-alanyl-gamma-D-glutamyl-meso-2,6-diaminopimelate + ATP = UDP-N-acetyl-alpha-D-muramoyl-L-alanyl-gamma-D-glutamyl-meso-2,6-diaminopimelate + ADP + phosphate + H(+) [RHEA:29563]
Other members. Genes: nagZ (HDG40_003107, A0A7W8Q806)

Pathway: peptidoglycan recycling (cell wall biogenesis) in Paraburkholderia atlantica.
